Virion - Ebolavirus, Lyssavirus and Morbillivirus - Corvus brachyrhynchos (American crow)
KEGG pathway cbrc03265
Organism: Corvus brachyrhynchos (American crow) (Eukaryotes > Animals > Birds > Passeriformes)
Derived from the reference map by orthology, which does not show that the pathway is active here.
Class: Genetic Information Processing > Information processing in viruses

[Genes]
- NPC1 (103618440): Niemann-Pick C1 protein [K12385]
- CHRNA1 (103616556): acetylcholine receptor subunit alpha [K04803]
- NCAM2 (103615524): neural cell adhesion molecule 2 [K06491]
- NCAM1 (103618599): neural cell adhesion molecule 1 [K06491]
- NGFR (103619937): tumor necrosis factor receptor superfamily member 16 [K02583]
- SLAMF1 (103613517): signaling lymphocytic activation molecule [K06536]
